A KEGG organism pathway
Organism: Dinoponera quadriceps (Eukaryotes > Animals > Insects > Hymenoptera)
The steps and any description are KEGG's general ones. This genome's genes are matched to them by orthology.

[Reaction sequence 1]
1. Propanoyl-CoA <=> Propenoyl-CoA. Electron-transferring flavoprotein + Propanoyl-CoA <=> Reduced electron-transferring flavoprotein + Propenoyl-CoA (R04432, EC 1.3.8.1). Catalysed by butyryl-CoA dehydrogenase: Arc42 (106741964). Alternatively: Propanoyl-CoA + Oxygen <=> Propenoyl-CoA + Hydrogen peroxide (R12356, EC 1.3.3.6). Catalysed by acyl-CoA oxidase: ACOX1 (106743823), Acox3 (106748922).
2. Propenoyl-CoA <=> 3-Hydroxypropionyl-CoA. 3-Hydroxypropionyl-CoA <=> Propenoyl-CoA + H2O (R03045, EC 4.2.1.17). Catalysed by enoyl-CoA hydratase: Echs1 (106750322); enoyl-CoA hydratase / long-chain 3-hydroxyacyl-CoA dehydrogenase: Mtpalpha (106748121).
3. 3-Hydroxypropionyl-CoA <=> 3-Hydroxypropanoate. 3-Hydroxypropanoate + CoA <=> 3-Hydroxypropionyl-CoA + H2O (R03158, EC 3.1.2.4). Catalysed by 3-hydroxyisobutyryl-CoA hydrolase: Hibch (106743493).
4. 3-Hydroxypropanoate <=> 3-Oxopropanoate. 3-Hydroxypropanoate + NAD+ <=> 3-Oxopropanoate + NADH + H+ (R01608, EC 1.1.1.59). Catalysed by 3-hydroxyisobutyrate/3-hydroxypropionate dehydrogenase: 106751759.
5. 3-Oxopropanoate => Acetyl-CoA. 3-Oxopropanoate + CoA + NAD+ <=> Acetyl-CoA + CO2 + NADH + H+ (R00705, EC 1.2.1.18, 1.2.1.27). Catalysed by malonate-semialdehyde dehydrogenase (acetylating) / methylmalonate-semialdehyde dehydrogenase: 106742977. Alternatively: 3-Oxopropanoate + CoA + NADP+ <=> Acetyl-CoA + CO2 + NADPH + H+ (R00706, EC 1.2.1.18). Catalysed by malonate-semialdehyde dehydrogenase (acetylating) / methylmalonate-semialdehyde dehydrogenase: 106742977.

[Reaction sequence 2]
1. Uracil <=> 5,6-Dihydrouracil. 5,6-Dihydrouracil + NADP+ <=> Uracil + NADPH + H+ (R00978, EC 1.3.1.2). Catalysed by dihydropyrimidine dehydrogenase (NADP+): su(r) (106743935).
2. 5,6-Dihydrouracil <=> 3-Ureidopropionate. 5,6-Dihydrouracil + H2O <=> 3-Ureidopropionate (R02269, EC 3.5.2.2). Catalysed by dihydropyrimidinase: CRMP (106746468).
3. 3-Ureidopropionate <=> beta-Alanine. 3-Ureidopropionate + H2O <=> beta-Alanine + CO2 + Ammonia (R00905, EC 3.5.1.6). Catalysed by beta-ureidopropionase: pyd3 (106749476).
4. New starting compound: Thymine => (R)-5,6-Dihydrothymine. (R)-5,6-Dihydrothymine + NADP+ <=> Thymine + NADPH + H+ (R01415, EC 1.3.1.2). Catalysed by dihydropyrimidine dehydrogenase (NADP+): su(r).
5. (R)-5,6-Dihydrothymine => (R)-3-Ureidoisobutyrate. (R)-5,6-Dihydrothymine + H2O <=> (R)-3-Ureidoisobutyrate (R03055, EC 3.5.2.2). Catalysed by dihydropyrimidinase: CRMP.
6. (R)-3-Ureidoisobutyrate => (R)-3-Amino-2-methylpropanoate. (R)-3-Ureidoisobutyrate + H2O <=> (R)-3-Amino-2-methylpropanoate + CO2 + Ammonia (R04666, EC 3.5.1.6). Catalysed by beta-ureidopropionase: pyd3.

[Further reactions]
  beta-Alanine <=> 3-Oxopropanoate. beta-Alanine + 2-Oxoglutarate <=> 3-Oxopropanoate + L-Glutamate (R00908, EC 2.6.1.19). Catalysed by 4-aminobutyrate aminotransferase / (S)-3-amino-2-methylpropionate transaminase: Gabat (106748676).
  Carnosine => beta-Alanine + L-Histidine. Carnosine + H2O <=> beta-Alanine + L-Histidine (R01166, EC 3.4.13.18). Catalysed by cytosolic nonspecific dipeptidase: Cndp2 (106745289).
  L-Aspartate => beta-Alanine. L-Aspartate <=> beta-Alanine + CO2 (R00489, EC 4.1.1.11, 4.1.1.15). Catalysed by glutamate decarboxylase: Gad1 (106743944); sulfinoalanine decarboxylase / aspartate 1-decarboxylase: black (106742864), 106752009.
  Malonyl-CoA => Acetyl-CoA. Malonyl-CoA <=> Acetyl-CoA + CO2 (R00233, EC 4.1.1.9). Catalysed by malonyl-CoA decarboxylase: 106743349.
  Spermine => Spermidine + 3-Aminopropanal. Spermine + Oxygen + H2O <=> Spermidine + 3-Aminopropanal + Hydrogen peroxide (R09076, EC 1.5.3.16). Catalysed by spermine oxidase: 106745726, 106742647.
  3-Aminopropanal => beta-Alanine. 3-Aminopropanal + NAD+ + H2O <=> beta-Alanine + NADH + H+ (R00904, EC 1.2.1.3). Catalysed by aldehyde dehydrogenase (NAD+): Aldh (106749146), 106750499, 106750500; aldehyde dehydrogenase family 7 member A1: Aldh7A1 (106746805).
  4-Aminobutyraldehyde => 4-Aminobutanoate. 4-Aminobutyraldehyde + NAD+ + H2O <=> 4-Aminobutanoate + NADH + H+ (R02549, EC 1.2.1.3). Catalysed by aldehyde dehydrogenase (NAD+): Aldh, 106750499, 106750500; aldehyde dehydrogenase family 7 member A1: Aldh7A1.

The pathway described above: beta-Alanine metabolism - Dinoponera quadriceps
KEGG pathway dqu00410
Class: Metabolism > Metabolism of other amino acids

[Modules complete in this genome]
  Pyrimidine degradation, uracil => beta-alanine, thymine => 3-aminoisobutanoate (M00046)
  Malonate semialdehyde pathway, propanoyl-CoA => acetyl-CoA (M00013)
